Organism: Thermomonospora echinospora. Proteins placed by automatic annotation (unreviewed entries).

Sub-pathway: 1,4-dihydroxy-2-naphthoate from chorismate
Step 2 of 7: 2-succinyl-5-enolpyruvyl-6-hydroxy-3-cyclohexene-1-carboxylic-acid synthase (EC 2.2.1.9). Genes: menD (SAMN04489712_11491, A0A1H6D8Z9)
  isochorismate + 2-oxoglutarate + H(+) = 5-enolpyruvoyl-6-hydroxy-2-succinyl-cyclohex-3-ene-1-carboxylate + CO2 [RHEA:25593]
Step 4 of 7: o-succinylbenzoate synthase (EC 4.2.1.113). Genes: menC (SAMN04489712_11490, A0A1H6D8V6)
  (1R,6R)-6-hydroxy-2-succinyl-cyclohexa-2,4-diene-1-carboxylate = 2-succinylbenzoate + H2O [RHEA:10196]
Step 6 of 7: 1,4-dihydroxy-2-naphthoyl-CoA synthase (EC 4.1.3.36). Genes: menB (SAMN04489712_11489, A0A1H6D8Z1)
  2-succinylbenzoyl-CoA + H(+) = 1,4-dihydroxy-2-naphthoyl-CoA + H2O [RHEA:26562]

Pathway: 1,4-dihydroxy-2-naphthoate biosynthesis (quinol/quinone metabolism) in Thermomonospora echinospora.
